A KEGG organism pathway
Organism: Alkaliphilus oremlandii (Prokaryotes > Bacteria > Clostridia > Alkaliphilus)
The steps and any description are KEGG's general ones. This genome's genes are matched to them by orthology.

Reaction sequence 1 (genes listed for only part of it):
Step 1: Propanoyl-CoA => (S)-Methylmalonyl-CoA. Reaction R01859. No gene is listed for this step.
Step 2: (S)-Methylmalonyl-CoA => (R)-Methylmalonyl-CoA. (R)-Methylmalonyl-CoA <=> (S)-Methylmalonyl-CoA (R02765, EC 5.1.99.1). Catalysed by methylmalonyl-CoA/ethylmalonyl-CoA epimerase: Clos_0439.
Step 3: (R)-Methylmalonyl-CoA <=> Succinyl-CoA (R00833, EC 5.4.99.2). Catalysed by methylmalonyl-CoA mutase, N-terminal domain: Clos_0436; methylmalonyl-CoA mutase, C-terminal domain: Clos_0437.

Further reactions:
* Acetyl-CoA => Acetoacetyl-CoA. 2 Acetyl-CoA <=> CoA + Acetoacetyl-CoA (R00238, EC 2.3.1.9). Catalysed by acetyl-CoA C-acetyltransferase: Clos_0258, Clos_0084, Clos_2444.
* (R)-3-Hydroxybutanoyl-CoA => Crotonoyl-CoA. (R)-3-Hydroxybutanoyl-CoA <=> Crotonoyl-CoA + H2O (R03027, EC 4.2.1.55). Catalysed by 3-hydroxybutyryl-CoA dehydratase: Clos_1346, Clos_0090.
* (2S)-Ethylmalonyl-CoA <=> (2R)-Ethylmalonyl-CoA (R09979, EC 5.1.99.1). Catalysed by methylmalonyl-CoA/ethylmalonyl-CoA epimerase: Clos_0439.
* 2-Phosphoglycolate => Glycolate. 2-Phosphoglycolate + H2O <=> Glycolate + Orthophosphate (R01334, EC 3.1.3.18). Catalysed by phosphoglycolate phosphatase: Clos_2432.
* Glycine => L-Serine. 5,10-Methylenetetrahydrofolate + Glycine + H2O <=> Tetrahydrofolate + L-Serine (R00945, EC 2.1.2.1). Catalysed by glycine hydroxymethyltransferase: Clos_1700.
* Glycine => Ammonia. Glycine + Tetrahydrofolate + NAD+ <=> 5,10-Methylenetetrahydrofolate + Ammonia + CO2 + NADH + H+ (R01221, EC 1.4.1.27). Catalysed by glycine cleavage system P protein (glycine dehydrogenase) subunit 1: Clos_0067; glycine cleavage system P protein (glycine dehydrogenase) subunit 2: Clos_0068; dihydrolipoyl dehydrogenase: Clos_2147, Clos_1037, Clos_2376; glycine cleavage system T protein (aminomethyltransferase): Clos_0065; glycine cleavage system H protein: Clos_0066.
* Formate <=> CO2. Formate + NAD+ <=> H+ + CO2 + NADH (R00519, EC 1.17.1.9). Catalysed by formate dehydrogenase major subunit: Clos_0277.
* L-Glutamate => L-Glutamine. ATP + L-Glutamate + Ammonia <=> ADP + Orthophosphate + L-Glutamine (R00253, EC 6.3.1.2). Catalysed by glutamine synthetase: Clos_2098.

This pathway is Glyoxylate and dicarboxylate metabolism - Alkaliphilus oremlandii.
KEGG pathway aoe00630
Class: Metabolism > Carbohydrate metabolism

Modules complete in this genome:
* Glycine cleavage system (M00621)
